Organism: Duganella radicis. Proteins placed by automatic annotation (unreviewed entries).

Member: thymidylate synthase (EC 2.1.1.45). Genes: thyA (GM676_26810, A0A6L6PQW3)
  dUMP + (6R)-5,10-methylene-5,6,7,8-tetrahydrofolate = 7,8-dihydrofolate + dTMP [RHEA:12104]

Pathway: dTTP biosynthesis (pyrimidine metabolism) in Duganella radicis.
